A KEGG organism pathway
Organism: Mangifera indica (mango) (Eukaryotes > Plants > Eudicots > Sumac family)
The steps and any description are KEGG's general ones. This genome's genes are matched to them by orthology.

## Reaction sequence 1 (genes listed for only part of it)
Step 1: Geranylgeranyl diphosphate => Prephytoene diphosphate. 2 Geranylgeranyl diphosphate <=> Diphosphate + Prephytoene diphosphate (R02065, EC 2.5.1.32). Catalysed by 15-cis-phytoene synthase: 123205656, 123207490, 123225814, 123225945.
Step 2: Prephytoene diphosphate => 15-cis-Phytoene. Prephytoene diphosphate <=> Diphosphate + 15-cis-Phytoene (R04218, EC 2.5.1.32). Catalysed by 15-cis-phytoene synthase: 123205656, 123207490, 123225814, 123225945.
Step 3: 15-cis-Phytoene => 15,9'-dicis-Phytofluene. 15-cis-Phytoene + Plastoquinone <=> 15,9'-dicis-Phytofluene + Plastoquinol (R09653, EC 1.3.5.5). Catalysed by 15-cis-phytoene desaturase: 123220978.
Step 4: 15,9'-dicis-Phytofluene => 9,15,9'-tricis-zeta-Carotene. 15,9'-dicis-Phytofluene + Plastoquinone <=> 9,15,9'-tricis-zeta-Carotene + Plastoquinol (R09654, EC 1.3.5.5). Catalysed by 15-cis-phytoene desaturase: 123220978.
Step 5: 9,15,9'-tricis-zeta-Carotene <=> 9,9'-dicis-zeta-Carotene (R09655, EC 5.2.1.12). Catalysed by zeta-carotene isomerase: 123219946.
Step 6: 9,9'-dicis-zeta-Carotene => 7,9,9'-tricis-Neurosporene. 9,9'-dicis-zeta-Carotene + Quinone <=> 7,9,9'-tricis-Neurosporene + Hydroquinone (R09656, EC 1.3.5.6). Catalysed by zeta-carotene desaturase: 123221170.
Step 7: 7,9,9'-tricis-Neurosporene => 7,9,7',9'-tetracis-Lycopene. 7,9,9'-tricis-Neurosporene + Quinone <=> 7,9,7',9'-tetracis-Lycopene + Hydroquinone (R09658, EC 1.3.5.6). Catalysed by zeta-carotene desaturase: 123221170.
Step 8: 7,9,7',9'-tetracis-Lycopene <=> Lycopene (R07512, EC 5.2.1.13). Catalysed by prolycopene isomerase: 123228115.
Step 9: From the product of step 2: 15-cis-Phytoene => all-trans-Phytofluene. Reaction R09692. No gene is listed for this step.
Step 10: all-trans-Phytofluene => all-trans-zeta-Carotene. all-trans-Phytofluene + Acceptor <=> all-trans-zeta-Carotene + Reduced acceptor (R04787, EC 1.3.5.5). Catalysed by 15-cis-phytoene desaturase: 123220978.
Step 11: all-trans-zeta-Carotene => all-trans-Neurosporene. all-trans-zeta-Carotene + Reduced acceptor + Oxygen <=> all-trans-Neurosporene + 2 H2O + Acceptor (R04798, EC 1.3.5.6). Catalysed by zeta-carotene desaturase: 123221170.
Step 12: all-trans-Neurosporene => Lycopene. all-trans-Neurosporene + Reduced acceptor + Oxygen <=> Lycopene + Acceptor + 2 H2O (R04800, EC 1.3.5.6). Catalysed by zeta-carotene desaturase: 123221170.

## Reaction sequence 2
Step 1: 9'-cis-Neoxanthin => Xanthoxin. 9'-cis-Neoxanthin + Oxygen <=> Xanthoxin + C25-Allenic-apo-aldehyde (R06952, EC 1.13.11.51). Catalysed by 9-cis-epoxycarotenoid dioxygenase: 123192534, 123202160, 123212226, 123218366, 123224367, 123225824.
Step 2: New starting compound: 9-cis-Violaxanthin => Xanthoxin. 9-cis-Violaxanthin + Oxygen <=> Xanthoxin + C25-Epoxy-apo-aldehyde (R06953, EC 1.13.11.51). Catalysed by 9-cis-epoxycarotenoid dioxygenase: 123192534, 123202160, 123212226, 123218366, 123224367, 123225824.
Step 3: Xanthoxin => Abscisic aldehyde. Xanthoxin + NAD+ <=> Abscisic aldehyde + NADH + H+ (R06954, EC 1.1.1.288). Catalysed by xanthoxin dehydrogenase: 123215053.
Step 4: Abscisic aldehyde => Abscisate. Abscisic aldehyde + H2O + Oxygen <=> Abscisate + Hydrogen peroxide (R06957, EC 1.2.3.14). Catalysed by abscisic-aldehyde oxidase: 123225724.

## Reaction sequence 3
Step 1: Lycopene <=> delta-Carotene (R06963, EC 5.5.1.18). Catalysed by lycopene epsilon-cyclase: 123194826.
Step 2: delta-Carotene <=> alpha-Carotene (R06962, EC 5.5.1.19). Catalysed by lycopene beta-cyclase: 123225726.
Step 3: alpha-Carotene => Zeinoxanthin. alpha-Carotene + 2 Reduced ferredoxin + H+ + Oxygen <=> Zeinoxanthin + 2 Oxidized ferredoxin + H2O (R07530, EC 1.14.15.24, 1.14.-.-). Catalysed by beta-carotene 3-hydroxylase: 123197303, 123210814, 123224817; beta-ring hydroxylase: 123208830.
Step 4: Zeinoxanthin => Lutein. Zeinoxanthin + [Reduced NADPH---hemoprotein reductase] + Oxygen <=> Lutein + [Oxidized NADPH---hemoprotein reductase] + H2O (R07531, EC 1.14.14.158). Catalysed by carotenoid epsilon hydroxylase: 123228821.

## Reaction sequence 4
Step 1: Violaxanthin => Antheraxanthin. Violaxanthin + Ascorbate <=> Antheraxanthin + Dehydroascorbate + H2O (R07178, EC 1.23.5.1). Catalysed by violaxanthin de-epoxidase: 123209056.
Step 2: Antheraxanthin => Zeaxanthin. Antheraxanthin + Ascorbate <=> Zeaxanthin + Dehydroascorbate + H2O (R07179, EC 1.23.5.1). Catalysed by violaxanthin de-epoxidase: 123209056.
Step 3: Zeaxanthin => Antheraxanthin. Zeaxanthin + 2 Reduced ferredoxin + 2 H+ + Oxygen <=> Antheraxanthin + 2 Oxidized ferredoxin + H2O (R06946, EC 1.14.15.21). Catalysed by zeaxanthin epoxidase: 123199364.
Step 4: Antheraxanthin => Violaxanthin. Antheraxanthin + 2 Reduced ferredoxin + 2 H+ + Oxygen <=> Violaxanthin + 2 Oxidized ferredoxin + H2O (R06947, EC 1.14.15.21). Catalysed by zeaxanthin epoxidase: 123199364.

## Reaction sequence 5
Step 1: Lycopene <=> gamma-Carotene (R05341, EC 5.5.1.19). Catalysed by lycopene beta-cyclase: 123225726.
Step 2: gamma-Carotene <=> beta-Carotene (R03824, EC 5.5.1.19). Catalysed by lycopene beta-cyclase: 123225726.
Step 3: beta-Carotene => beta-Cryptoxanthin. beta-Carotene + 2 Reduced ferredoxin + H+ + Oxygen <=> beta-Cryptoxanthin + 2 Oxidized ferredoxin + H2O (R07558, EC 1.14.15.24, 1.14.-.-). Catalysed by beta-carotene 3-hydroxylase: 123197303, 123210814, 123224817; beta-ring hydroxylase: 123208830.
Step 4: beta-Cryptoxanthin => Zeaxanthin. beta-Cryptoxanthin + 2 Reduced ferredoxin + H+ + Oxygen <=> Zeaxanthin + 2 Oxidized ferredoxin + H2O (R07559, EC 1.14.15.24, 1.14.-.-). Catalysed by beta-carotene 3-hydroxylase: 123197303, 123210814, 123224817; beta-ring hydroxylase: 123208830.

## Further reactions
Canthaxanthin => Phoenicoxanthin. Canthaxanthin + 2 Reduced ferredoxin + H+ + Oxygen <=> Phoenicoxanthin + 2 Oxidized ferredoxin + H2O (R07568, EC 1.14.15.24). Catalysed by beta-carotene 3-hydroxylase: 123197303, 123210814, 123224817.
Phoenicoxanthin => Astaxanthin. Phoenicoxanthin + 2 Reduced ferredoxin + H+ + Oxygen <=> Astaxanthin + 2 Oxidized ferredoxin + H2O (R07572, EC 1.14.15.24). Catalysed by beta-carotene 3-hydroxylase: 123197303, 123210814, 123224817.
Prephytoene diphosphate => 15-cis-Phytoene. Prephytoene diphosphate <=> all-trans-Phytoene + Diphosphate (R07270, EC 2.5.1.32). Catalysed by 15-cis-phytoene synthase: 123205656, 123207490, 123225814, 123225945.
15-cis-Phytoene => all-trans-Phytofluene. all-trans-Phytoene + Acceptor <=> all-trans-Phytofluene + Reduced acceptor (R04786, EC 1.3.5.5). Catalysed by 15-cis-phytoene desaturase: 123220978.
all-trans-Neurosporene <=> beta-Zeacarotene (R04801, EC 5.5.1.19). Catalysed by lycopene beta-cyclase: 123225726.
beta-Zeacarotene <=> 7,8-Dihydro-beta-carotene (R07856, EC 5.5.1.19). Catalysed by lycopene beta-cyclase: 123225726.
Abscisate => 8'-Hydroxyabscisate. Abscisate + [Reduced NADPH---hemoprotein reductase] + Oxygen <=> 8'-Hydroxyabscisate + [Oxidized NADPH---hemoprotein reductase] + H2O (R07202, EC 1.14.14.137). Catalysed by (+)-abscisic acid 8'-hydroxylase: 123197285, 123202735, 123208058, 123213458, 123225235, 123227356, 123228553.
Abscisate => Abscisic acid glucose ester. Abscisate + UDP-glucose <=> Abscisic acid glucose ester + UDP (R07575, EC 2.4.1.263). Catalysed by abscisate beta-glucosyltransferase: 123206660, 123213789.
delta-Carotene <=> epsilon-Carotene (R07840, EC 5.5.1.18). Catalysed by lycopene epsilon-cyclase: 123194826.
alpha-Carotene => alpha-Cryptoxanthin. alpha-Carotene + [Reduced NADPH---hemoprotein reductase] + Oxygen <=> alpha-Cryptoxanthin + [Oxidized NADPH---hemoprotein reductase] + H2O (R07850, EC 1.14.14.158). Catalysed by carotenoid epsilon hydroxylase: 123228821.
alpha-Cryptoxanthin => Lutein. alpha-Cryptoxanthin + 2 Reduced ferredoxin + H+ + Oxygen <=> Lutein + 2 Oxidized ferredoxin + H2O (R07851, EC 1.14.15.24). Catalysed by beta-carotene 3-hydroxylase: 123197303, 123210814, 123224817.
beta-Carotene <=> 9-cis-beta-Carotene (R10282, EC 5.2.1.14). Catalysed by beta-carotene isomerase: 123212216.
9-cis-beta-Carotene => 9-cis-10'-Apo-beta-carotenal. 9-cis-beta-Carotene + Oxygen <=> 9-cis-10'-Apo-beta-carotenal + beta-Ionone (R10557, EC 1.13.11.68). Catalysed by 9-cis-beta-carotene 9',10'-cleaving dioxygenase: 123207837, 123216443.
9-cis-10'-Apo-beta-carotenal => Carlactone. 9-cis-10'-Apo-beta-carotenal + 2 Oxygen <=> Carlactone + (2E,4E,6E)-7-Hydroxy-4-methylhepta-2,4,6-trienal (R10558, EC 1.13.11.69). Catalysed by carlactone synthase / all-trans-10'-apo-beta-carotenal 13,14-cleaving dioxygenase: 123199959.
Carlactone <=> (11R)-Carlactonoic acid (R13560). Catalysed by carlactone C-19 oxidase: 123200826.
(11R)-Carlactonoic acid => (11R)-Methyl carlactonoate. (11R)-Carlactonoic acid + S-Adenosyl-L-methionine <=> (11R)-Methyl carlactonoate + S-Adenosyl-L-homocysteine (R13561, EC 2.1.1.-). Catalysed by carlactonoate methyltransferase: 123198639.
Echinenone => 3'-Hydroxyechinenone. Echinenone + 2 Reduced ferredoxin + H+ + Oxygen <=> 3'-Hydroxyechinenone + 2 Oxidized ferredoxin + H2O (R07561, EC 1.14.15.24). Catalysed by beta-carotene 3-hydroxylase: 123197303, 123210814, 123224817.
3'-Hydroxyechinenone => Adonixanthin. 3'-Hydroxyechinenone + 2 Reduced ferredoxin + H+ + Oxygen <=> Adonixanthin + 2 Oxidized ferredoxin + H2O (R07569, EC 1.14.15.24). Catalysed by beta-carotene 3-hydroxylase: 123197303, 123210814, 123224817.
Echinenone => 3-Hydroxyechinenone. Echinenone + 2 Reduced ferredoxin + H+ + Oxygen <=> 3-Hydroxyechinenone + 2 Oxidized ferredoxin + H2O (R07562, EC 1.14.15.24). Catalysed by beta-carotene 3-hydroxylase: 123197303, 123210814, 123224817.
3-Hydroxyechinenone => Adonixanthin. 3-Hydroxyechinenone + 2 Reduced ferredoxin + H+ + Oxygen <=> Adonixanthin + 2 Oxidized ferredoxin + H2O (R07570, EC 1.14.15.24). Catalysed by beta-carotene 3-hydroxylase: 123197303, 123210814, 123224817.
Violaxanthin <=> Capsorubin (R07320, EC 5.3.99.8). Catalysed by capsanthin/capsorubin synthase: 123208374.
Antheraxanthin <=> Capsanthin (R07321, EC 5.3.99.8). Catalysed by capsanthin/capsorubin synthase: 123208374.

Name of this pathway: Carotenoid biosynthesis - Mangifera indica (mango)
KEGG pathway minc00906
Class: Metabolism > Metabolism of terpenoids and polyketides

## Modules complete in this genome
Abscisic acid biosynthesis, plants, 9'-cis-neoxanthin/9-cis-violaxanthin => abscisic acid (M00372)
Lycopene biosynthesis, geranylgeranyl-PP => lycopene (M00097)
Lutein biosynthesis, plants, lycopene => lutein (M01040)
Xanthophyll cycle (M01046)
Zeaxanthin biosynthesis, lycopene => beta-carotene => zeaxanthin (M01045)
